Organism: Marivibrio halodurans. Proteins placed by automatic annotation (unreviewed entries).

Sub-pathway: protein N(6)-(lipoyl)lysine from octanoyl-[acyl-carrier-protein]
Step 1 of 2: lipoyl(octanoyl) transferase (EC 2.3.1.181). Genes: lipB (KAJ83_04005, A0A8J7V2V5)
  octanoyl-[ACP] + L-lysyl-[protein] = N(6)-octanoyl-L-lysyl-[protein] + holo-[ACP] + H(+) [RHEA:17665]
Step 2 of 2: lipoyl synthase (EC 2.8.1.8). Genes: lipA (KAJ83_00980, A0A8J7RWA0)
  [[Fe-S] cluster scaffold protein carrying a second [4Fe-4S](2+) cluster] + N(6)-octanoyl-L-lysyl-[protein] + 2 oxidized [2Fe-2S]-[ferredoxin] + 2 S-adenosyl-L-methionine + 4 H(+) = [[Fe-S] cluster scaffold protein] + N(6)-[(R)-dihydrolipoyl]-L-lysyl-[protein] + 4 Fe(3+) + 2 hydrogen sulfide + 2 5'-deoxyadenosine + 2 L-methionine + 2 reduced [2Fe-2S]-[ferredoxin] [RHEA:16585]

Pathway: protein lipoylation via endogenous pathway (protein modification) in Marivibrio halodurans.
